Fatty acid biosynthesis - Sphingomonas naphthae
KEGG pathway snap00061
Organism: Sphingomonas naphthae (Prokaryotes > Bacteria > Alphaproteobacteria > Sphingomonas)
The steps and any description are KEGG's general ones. This genome's genes are matched to them by orthology.
Class: Metabolism > Lipid metabolism

[Fatty acid biosynthesis, elongation (module M00083, complete in this genome)]
1) Acetyl-[acyl-carrier protein] + Malonyl-[acyl-carrier protein] => Acetoacetyl-[acp]. Acetyl-[acyl-carrier protein] + Malonyl-[acyl-carrier protein] <=> Acetoacetyl-[acp] + CO2 + Acyl-carrier protein (R04355, EC 2.3.1.179). Catalysed by 3-oxoacyl-[acyl-carrier-protein] synthase II: fabF (PQ455_05155).
2) Acetoacetyl-[acp] <=> (3R)-3-Hydroxybutanoyl-[acyl-carrier protein]. (3R)-3-Hydroxybutanoyl-[acyl-carrier protein] + NADP+ <=> Acetoacetyl-[acp] + NADPH + H+ (R04533, EC 1.1.1.100). Catalysed by 3-oxoacyl-[acyl-carrier protein] reductase: PQ455_00705, PQ455_04420, PQ455_04440, PQ455_04625, fabG (PQ455_05145), PQ455_08185, PQ455_11020, PQ455_11075, PQ455_15340.
3) (3R)-3-Hydroxybutanoyl-[acyl-carrier protein] <=> But-2-enoyl-[acyl-carrier protein]. (3R)-3-Hydroxybutanoyl-[acyl-carrier protein] <=> But-2-enoyl-[acyl-carrier protein] + H2O (R04428, EC 4.2.1.59). Catalysed by 3-hydroxyacyl-[acyl-carrier-protein] dehydratase: fabZ (PQ455_07600).
4) But-2-enoyl-[acyl-carrier protein] <=> Butyryl-[acp]. Butyryl-[acp] + NAD+ <=> But-2-enoyl-[acyl-carrier protein] + NADH + H+ (R04429, EC 1.3.1.9). Catalysed by enoyl-[acyl-carrier protein] reductase I: fabI (PQ455_18270); enoyl-[acyl-carrier protein] reductase II: PQ455_07710. Alternatively: Butyryl-[acp] + NADP+ <=> But-2-enoyl-[acyl-carrier protein] + NADPH + H+ (R04430, EC 1.3.1.10). Catalysed by enoyl-[acyl-carrier protein] reductase I: fabI.
5) Butyryl-[acp] + Malonyl-[acyl-carrier protein] => 3-Oxohexanoyl-[acp]. Butyryl-[acp] + Malonyl-[acyl-carrier protein] <=> 3-Oxohexanoyl-[acp] + CO2 + Acyl-carrier protein (R04952, EC 2.3.1.179). Catalysed by 3-oxoacyl-[acyl-carrier-protein] synthase II: fabF.
6) 3-Oxohexanoyl-[acp] <=> (3R)-3-Hydroxyhexanoyl-[acyl-carrier protein]. (3R)-3-Hydroxyhexanoyl-[acyl-carrier protein] + NADP+ <=> 3-Oxohexanoyl-[acp] + NADPH + H+ (R04953, EC 1.1.1.100). Catalysed by 3-oxoacyl-[acyl-carrier protein] reductase: PQ455_00705, PQ455_04420, PQ455_04440, PQ455_04625, fabG, PQ455_08185, PQ455_11020, PQ455_11075, PQ455_15340.
7) (3R)-3-Hydroxyhexanoyl-[acyl-carrier protein] <=> trans-Hex-2-enoyl-[acp]. (3R)-3-Hydroxyhexanoyl-[acyl-carrier protein] <=> trans-Hex-2-enoyl-[acp] + H2O (R04954, EC 4.2.1.59). Catalysed by 3-hydroxyacyl-[acyl-carrier-protein] dehydratase: fabZ.
8) trans-Hex-2-enoyl-[acp] <=> Hexanoyl-[acp]. Hexanoyl-[acp] + NAD+ <=> trans-Hex-2-enoyl-[acp] + NADH + H+ (R04955, EC 1.3.1.9). Catalysed by enoyl-[acyl-carrier protein] reductase I: fabI; enoyl-[acyl-carrier protein] reductase II: PQ455_07710. Alternatively: Hexanoyl-[acp] + NADP+ <=> trans-Hex-2-enoyl-[acp] + NADPH + H+ (R04956, EC 1.3.1.10). Catalysed by enoyl-[acyl-carrier protein] reductase I: fabI.
9) Hexanoyl-[acp] + Malonyl-[acyl-carrier protein] => 3-Oxooctanoyl-[acp]. Hexanoyl-[acp] + Malonyl-[acyl-carrier protein] <=> 3-Oxooctanoyl-[acp] + CO2 + Acyl-carrier protein (R04957, EC 2.3.1.179). Catalysed by 3-oxoacyl-[acyl-carrier-protein] synthase II: fabF.
10) 3-Oxooctanoyl-[acp] <=> (3R)-3-Hydroxyoctanoyl-[acyl-carrier protein]. (3R)-3-Hydroxyoctanoyl-[acyl-carrier protein] + NADP+ <=> 3-Oxooctanoyl-[acp] + NADPH + H+ (R04536, EC 1.1.1.100). Catalysed by 3-oxoacyl-[acyl-carrier protein] reductase: PQ455_00705, PQ455_04420, PQ455_04440, PQ455_04625, fabG, PQ455_08185, PQ455_11020, PQ455_11075, PQ455_15340.
11) (3R)-3-Hydroxyoctanoyl-[acyl-carrier protein] <=> trans-Oct-2-enoyl-[acp]. (3R)-3-Hydroxyoctanoyl-[acyl-carrier protein] <=> trans-Oct-2-enoyl-[acp] + H2O (R04537, EC 4.2.1.59). Catalysed by 3-hydroxyacyl-[acyl-carrier-protein] dehydratase: fabZ.
12) trans-Oct-2-enoyl-[acp] <=> Octanoyl-[acp]. Octanoyl-[acp] + NAD+ <=> trans-Oct-2-enoyl-[acp] + NADH + H+ (R04958, EC 1.3.1.9). Catalysed by enoyl-[acyl-carrier protein] reductase I: fabI; enoyl-[acyl-carrier protein] reductase II: PQ455_07710. Alternatively: Octanoyl-[acp] + NADP+ <=> trans-Oct-2-enoyl-[acp] + NADPH + H+ (R04959, EC 1.3.1.10). Catalysed by enoyl-[acyl-carrier protein] reductase I: fabI.
13) Octanoyl-[acp] + Malonyl-[acyl-carrier protein] => 3-Oxodecanoyl-[acp]. Octanoyl-[acp] + Malonyl-[acyl-carrier protein] <=> 3-Oxodecanoyl-[acp] + CO2 + Acyl-carrier protein (R04960, EC 2.3.1.179). Catalysed by 3-oxoacyl-[acyl-carrier-protein] synthase II: fabF.
14) 3-Oxodecanoyl-[acp] <=> (3R)-3-Hydroxydecanoyl-[acyl-carrier protein]. (3R)-3-Hydroxydecanoyl-[acyl-carrier protein] + NADP+ <=> 3-Oxodecanoyl-[acp] + NADPH (R04534, EC 1.1.1.100). Catalysed by 3-oxoacyl-[acyl-carrier protein] reductase: PQ455_00705, PQ455_04420, PQ455_04440, PQ455_04625, fabG, PQ455_08185, PQ455_11020, PQ455_11075, PQ455_15340.
15) (3R)-3-Hydroxydecanoyl-[acyl-carrier protein] <=> trans-Dec-2-enoyl-[acp]. (3R)-3-Hydroxydecanoyl-[acyl-carrier protein] <=> trans-Dec-2-enoyl-[acp] + H2O (R04535, EC 4.2.1.59). Catalysed by 3-hydroxyacyl-[acyl-carrier-protein] dehydratase: fabZ.
16) trans-Dec-2-enoyl-[acp] <=> Decanoyl-[acp]. Decanoyl-[acp] + NAD+ <=> trans-Dec-2-enoyl-[acp] + NADH + H+ (R04961, EC 1.3.1.9). Catalysed by enoyl-[acyl-carrier protein] reductase I: fabI; enoyl-[acyl-carrier protein] reductase II: PQ455_07710. Alternatively: Decanoyl-[acp] + NADP+ <=> trans-Dec-2-enoyl-[acp] + NADPH + H+ (R04962, EC 1.3.1.10). Catalysed by enoyl-[acyl-carrier protein] reductase I: fabI.
17) Decanoyl-[acp] + Malonyl-[acyl-carrier protein] => 3-Oxododecanoyl-[acp]. Decanoyl-[acp] + Malonyl-[acyl-carrier protein] <=> 3-Oxododecanoyl-[acp] + CO2 + Acyl-carrier protein (R04963, EC 2.3.1.179). Catalysed by 3-oxoacyl-[acyl-carrier-protein] synthase II: fabF.
18) 3-Oxododecanoyl-[acp] <=> (3R)-3-Hydroxydodecanoyl-[acyl-carrier protein]. (3R)-3-Hydroxydodecanoyl-[acyl-carrier protein] + NADP+ <=> 3-Oxododecanoyl-[acp] + NADPH + H+ (R04964, EC 1.1.1.100). Catalysed by 3-oxoacyl-[acyl-carrier protein] reductase: PQ455_00705, PQ455_04420, PQ455_04440, PQ455_04625, fabG, PQ455_08185, PQ455_11020, PQ455_11075, PQ455_15340.
19) (3R)-3-Hydroxydodecanoyl-[acyl-carrier protein] <=> trans-Dodec-2-enoyl-[acp]. (3R)-3-Hydroxydodecanoyl-[acyl-carrier protein] <=> trans-Dodec-2-enoyl-[acp] + H2O (R04965, EC 4.2.1.59). Catalysed by 3-hydroxyacyl-[acyl-carrier-protein] dehydratase: fabZ.
20) trans-Dodec-2-enoyl-[acp] <=> Dodecanoyl-[acyl-carrier protein]. Dodecanoyl-[acyl-carrier protein] + NAD+ <=> trans-Dodec-2-enoyl-[acp] + NADH + H+ (R04724, EC 1.3.1.9). Catalysed by enoyl-[acyl-carrier protein] reductase I: fabI; enoyl-[acyl-carrier protein] reductase II: PQ455_07710. Alternatively: Dodecanoyl-[acyl-carrier protein] + NADP+ <=> trans-Dodec-2-enoyl-[acp] + NADPH + H+ (R04725, EC 1.3.1.10). Catalysed by enoyl-[acyl-carrier protein] reductase I: fabI.
21) Dodecanoyl-[acyl-carrier protein] + Malonyl-[acyl-carrier protein] => 3-Oxotetradecanoyl-[acp]. Dodecanoyl-[acyl-carrier protein] + Malonyl-[acyl-carrier protein] <=> 3-Oxotetradecanoyl-[acp] + CO2 + Acyl-carrier protein (R04726, EC 2.3.1.179). Catalysed by 3-oxoacyl-[acyl-carrier-protein] synthase II: fabF.
22) 3-Oxotetradecanoyl-[acp] <=> (3R)-3-Hydroxytetradecanoyl-[acyl-carrier protein]. (3R)-3-Hydroxytetradecanoyl-[acyl-carrier protein] + NADP+ <=> 3-Oxotetradecanoyl-[acp] + NADPH + H+ (R04566, EC 1.1.1.100). Catalysed by 3-oxoacyl-[acyl-carrier protein] reductase: PQ455_00705, PQ455_04420, PQ455_04440, PQ455_04625, fabG, PQ455_08185, PQ455_11020, PQ455_11075, PQ455_15340.
23) (3R)-3-Hydroxytetradecanoyl-[acyl-carrier protein] <=> trans-Tetradec-2-enoyl-[acp]. (3R)-3-Hydroxytetradecanoyl-[acyl-carrier protein] <=> trans-Tetradec-2-enoyl-[acp] + H2O (R04568, EC 4.2.1.59). Catalysed by 3-hydroxyacyl-[acyl-carrier-protein] dehydratase: fabZ.
24) trans-Tetradec-2-enoyl-[acp] <=> Tetradecanoyl-[acp]. Tetradecanoyl-[acp] + NAD+ <=> trans-Tetradec-2-enoyl-[acp] + NADH + H+ (R04966, EC 1.3.1.9). Catalysed by enoyl-[acyl-carrier protein] reductase I: fabI; enoyl-[acyl-carrier protein] reductase II: PQ455_07710. Alternatively: Tetradecanoyl-[acp] + NADP+ <=> trans-Tetradec-2-enoyl-[acp] + NADPH + H+ (R04967, EC 1.3.1.10). Catalysed by enoyl-[acyl-carrier protein] reductase I: fabI.
25) Tetradecanoyl-[acp] + Malonyl-[acyl-carrier protein] => 3-Oxohexadecanoyl-[acp]. Tetradecanoyl-[acp] + Malonyl-[acyl-carrier protein] <=> 3-Oxohexadecanoyl-[acp] + CO2 + Acyl-carrier protein (R04968, EC 2.3.1.179). Catalysed by 3-oxoacyl-[acyl-carrier-protein] synthase II: fabF.
26) 3-Oxohexadecanoyl-[acp] <=> (3R)-3-Hydroxypalmitoyl-[acyl-carrier protein]. (3R)-3-Hydroxypalmitoyl-[acyl-carrier protein] + NADP+ <=> 3-Oxohexadecanoyl-[acp] + NADPH + H+ (R04543, EC 1.1.1.100). Catalysed by 3-oxoacyl-[acyl-carrier protein] reductase: PQ455_00705, PQ455_04420, PQ455_04440, PQ455_04625, fabG, PQ455_08185, PQ455_11020, PQ455_11075, PQ455_15340.
27) (3R)-3-Hydroxypalmitoyl-[acyl-carrier protein] <=> trans-Hexadec-2-enoyl-[acp]. (3R)-3-Hydroxypalmitoyl-[acyl-carrier protein] <=> trans-Hexadec-2-enoyl-[acp] + H2O (R04544, EC 4.2.1.59). Catalysed by 3-hydroxyacyl-[acyl-carrier-protein] dehydratase: fabZ.
28) trans-Hexadec-2-enoyl-[acp] <=> Hexadecanoyl-[acp]. Hexadecanoyl-[acp] + NAD+ <=> trans-Hexadec-2-enoyl-[acp] + NADH + H+ (R04969, EC 1.3.1.9). Catalysed by enoyl-[acyl-carrier protein] reductase I: fabI; enoyl-[acyl-carrier protein] reductase II: PQ455_07710. Alternatively: Hexadecanoyl-[acp] + NADP+ <=> trans-Hexadec-2-enoyl-[acp] + NADPH + H+ (R04970, EC 1.3.1.10). Catalysed by enoyl-[acyl-carrier protein] reductase I: fabI.

[Fatty acid biosynthesis, initiation (module M00082, complete in this genome)]
1) Acetyl-CoA <=> Malonyl-CoA. ATP + Acetyl-CoA + HCO3- <=> ADP + Orthophosphate + Malonyl-CoA (R00742, EC 6.4.1.2). Catalysed by acetyl-CoA carboxylase, biotin carboxylase subunit: accC (PQ455_09885); acetyl-CoA carboxylase carboxyl transferase subunit alpha: PQ455_11495; acetyl-CoA carboxylase carboxyl transferase subunit beta: accD (PQ455_08755); acetyl-CoA carboxylase biotin carboxyl carrier protein: accB (PQ455_09880).
2) Malonyl-CoA => Malonyl-[acyl-carrier protein]. Malonyl-CoA + Acyl-carrier protein <=> CoA + Malonyl-[acyl-carrier protein] (R01626, EC 2.3.1.39). Catalysed by [acyl-carrier-protein] S-malonyltransferase: fabD (PQ455_05135).
3) From the substrate of step 1: Acetyl-CoA => Acetyl-[acyl-carrier protein]. Reaction R01624. No gene is listed for this step.
4) Acetyl-[acyl-carrier protein] + Malonyl-[acyl-carrier protein] => Acetoacetyl-[acp]. Reaction R04355 (fabF), as in step 1 of module M00083.
* Alternative to steps 3-4: Acetyl-CoA + Malonyl-[acyl-carrier protein] => Acetoacetyl-[acp]. Acetyl-CoA + Malonyl-[acyl-carrier protein] <=> Acetoacetyl-[acp] + CoA + CO2 (R10707, EC 2.3.1.180). Catalysed by 3-oxoacyl-[acyl-carrier-protein] synthase III: PQ455_04505, PQ455_16230.

[Further reactions]
* Hexadecanoic acid => Palmitoyl-CoA. ATP + Hexadecanoic acid + CoA <=> AMP + Palmitoyl-CoA + Diphosphate (R01280, EC 6.2.1.3). Catalysed by long-chain-fatty-acid---CoA ligase: PQ455_00005, PQ455_08880.
* Acyl-[acyl-carrier protein] + Malonyl-[acyl-carrier protein] => 3-Oxoacyl-[acyl-carrier protein]. Acyl-[acyl-carrier protein] + Malonyl-[acyl-carrier protein] <=> 3-Oxoacyl-[acyl-carrier protein] + CO2 + Acyl-carrier protein (R02768, EC 2.3.1.179). Catalysed by 3-oxoacyl-[acyl-carrier-protein] synthase II: fabF.
* 3-Oxoacyl-[acyl-carrier protein] <=> (3R)-3-Hydroxyacyl-[acyl-carrier protein]. (3R)-3-Hydroxyacyl-[acyl-carrier protein] + NADP+ <=> 3-Oxoacyl-[acyl-carrier protein] + NADPH + H+ (R02767, EC 1.1.1.100). Catalysed by 3-oxoacyl-[acyl-carrier protein] reductase: PQ455_00705, PQ455_04420, PQ455_04440, PQ455_04625, fabG, PQ455_08185, PQ455_11020, PQ455_11075, PQ455_15340.
* (3R)-3-Hydroxyacyl-[acyl-carrier protein] <=> trans-2,3-Dehydroacyl-[acyl-carrier protein]. (3R)-3-Hydroxyacyl-[acyl-carrier protein] <=> trans-2,3-Dehydroacyl-[acyl-carrier protein] + H2O (R10208, EC 4.2.1.59). Catalysed by 3-hydroxyacyl-[acyl-carrier-protein] dehydratase: fabZ.
* trans-2,3-Dehydroacyl-[acyl-carrier protein] <=> Acyl-[acyl-carrier protein]. Acyl-[acyl-carrier protein] + NAD+ <=> trans-2,3-Dehydroacyl-[acyl-carrier protein] + NADH + H+ (R01403, EC 1.3.1.9). Catalysed by enoyl-[acyl-carrier protein] reductase I: fabI; enoyl-[acyl-carrier protein] reductase II: PQ455_07710.
* trans-2,3-Dehydroacyl-[acyl-carrier protein] <=> Acyl-[acyl-carrier protein]. Acyl-[acyl-carrier protein] + NADP+ <=> trans-2,3-Dehydroacyl-[acyl-carrier protein] + NADPH + H+ (R01404, EC 1.3.1.10). Catalysed by enoyl-[acyl-carrier protein] reductase I: fabI.
* Hexadecanoyl-[acp] + Malonyl-[acyl-carrier protein] => 3-Oxostearoyl-[acp]. Hexadecanoyl-[acp] + Malonyl-[acyl-carrier protein] <=> 3-Oxostearoyl-[acp] + Acyl-carrier protein + CO2 (R07762, EC 2.3.1.179). Catalysed by 3-oxoacyl-[acyl-carrier-protein] synthase II: fabF.
* 3-Oxostearoyl-[acp] <=> (3R)-3-Hydroxyoctadecanoyl-[acyl-carrier protein]. 3-Oxostearoyl-[acp] + NADPH + H+ <=> (3R)-3-Hydroxyoctadecanoyl-[acyl-carrier protein] + NADP+ (R07763, EC 1.1.1.100). Catalysed by 3-oxoacyl-[acyl-carrier protein] reductase: PQ455_00705, PQ455_04420, PQ455_04440, PQ455_04625, fabG, PQ455_08185, PQ455_11020, PQ455_11075, PQ455_15340.
* (3R)-3-Hydroxyoctadecanoyl-[acyl-carrier protein] <=> (2E)-Octadecenoyl-[acp]. (3R)-3-Hydroxyoctadecanoyl-[acyl-carrier protein] <=> (2E)-Octadecenoyl-[acp] + H2O (R07764, EC 2.3.1.-, 4.2.1.-). Catalysed by 3-hydroxyacyl-[acyl-carrier-protein] dehydratase: fabZ.
* (2E)-Octadecenoyl-[acp] <=> Octadecanoyl-[acyl-carrier protein]. (2E)-Octadecenoyl-[acp] + NADH + H+ <=> Octadecanoyl-[acyl-carrier protein] + NAD+ (R07765, EC 1.3.1.9). Catalysed by enoyl-[acyl-carrier protein] reductase I: fabI; enoyl-[acyl-carrier protein] reductase II: PQ455_07710.
* Long-chain fatty acid => Long-chain acyl-CoA. ATP + Long-chain fatty acid + CoA <=> AMP + Diphosphate + Long-chain acyl-CoA (R00390, EC 6.2.1.3). Catalysed by long-chain-fatty-acid---CoA ligase: PQ455_00005, PQ455_08880.

[Other genes on the map]
* PQ455_05150: acyl carrier protein [K02078]
* PQ455_14160: acyl carrier protein [K02078]

[Modules complete in this genome]
* beta-Oxidation, acyl-CoA synthesis (M00086)
* Fatty acid biosynthesis, initiation (M00082)
* Fatty acid biosynthesis, elongation (M00083)
